Pathway: Sulfur relay system - Clostridium pasteurianum DSM 525 = ATCC 6013
KEGG pathway cpae04122
Organism: Clostridium pasteurianum DSM 525 = ATCC 6013 (Prokaryotes > Bacteria > Clostridia > Clostridium)
Genes are placed on KEGG's reference pathway by orthology. The organism may not use every step.
Class: Genetic Information Processing > Folding, sorting and degradation

## Interactions and regulation (reference wiring, genes placed by orthology)
Key: -> activation, -| inhibition, => induced expression, =| repressed expression, --- binding, -+- dissociation, ..> indirect effect, -/- lost interaction, ... state change.
iscS1/iscS2/iscS3 -> thiI

## Genes
iscS1 (CPAST_c01340): cysteine desulfurase IscS [K04487; EC 2.8.1.7]
iscS2 (CPAST_c16210): cysteine desulfurase IscS [K04487; EC 2.8.1.7]
iscS3 (CPAST_c21540): cysteine desulfurase IscS [K04487; EC 2.8.1.7]
mnmA (CPAST_c16220): tRNA-specific 2-thiouridylase MnmA [K00566; EC 2.8.1.13]
moaA (CPAST_c10320): cyclic pyranopterin monophosphate synthase [K03639; EC 4.1.99.22]
moaC (CPAST_c03030): cyclic pyranopterin monophosphate synthase accessory protein [K03637; EC 4.6.1.17]
mog (CPAST_c10250): molybdopterin adenylyltransferase [K03831; EC 2.7.7.75]
thiI (CPAST_c01350): putative tRNA sulfurtransferase [K03151; EC 2.8.1.4]
thiS1 (CPAST_c33370): thiamine biosynthesis protein ThiS [K03154]
thiS2 (CPAST_c35320): thiamine biosynthesis protein ThiS [K03154]
CPAST_c35300: putative metal-dependent protease PAD1/JAB1 superfamily [K21140; EC 3.13.1.6]
